Organism: Ruminiclostridium hungatei. Proteins placed by automatic annotation (unreviewed entries).

Member: thymidylate synthase (EC 2.1.1.45). Genes: thyA2 (CLHUN_33300, A0A1V4SH73)
  dUMP + (6R)-5,10-methylene-5,6,7,8-tetrahydrofolate = 7,8-dihydrofolate + dTMP [RHEA:12104]

Pathway: dTTP biosynthesis (pyrimidine metabolism) in Ruminiclostridium hungatei.
